Transport reactions in the metabolic network bigg_iJN1463 of Pseudomonas putida (strain ATCC 47054 / DSM 6125 / CFBP 8728 / NCIMB 11950 / KT2440) (part 4 of 5)

- Cytosine transport in via proton symport periplasm (MCSNtpp): H(+) (translocated) [periplasmic space] + 5-methylcytosine [periplasmic space] => H(+) (translocated) [cytoplasm] + 5-methylcytosine [cytoplasm]. Genes: PP_3187
- Carbamoylputrescine transport via ABC system periplasm (NCBMPTSabcpp): N-carbamoylputrescine [periplasmic space] + ATP [cytoplasm] + H2O [cytoplasm] => ADP [cytoplasm] + N-carbamoylputrescine [cytoplasm] + H(+) [cytoplasm] + phosphate [cytoplasm]
- Oxo arginine transport via ABC system periplasm (OARGabcpp): 5-guanidino-2-oxopentanoate [periplasmic space] + ATP [cytoplasm] + H2O [cytoplasm] => 5-guanidino-2-oxopentanoate [cytoplasm] + ADP [cytoplasm] + H(+) [cytoplasm] + phosphate [cytoplasm]
- O specific antigen B band Pputida transport via ABC system periplasm (OSKTabcpp): Undecaprenyl diphospho 2 acetamido 2 deoxy D quinovose [cytoplasm] + ATP [cytoplasm] + H2O [cytoplasm] => Undecaprenyl diphospho 2 acetamido 2 deoxy D quinovose [periplasmic space] + ADP [cytoplasm] + H(+) [cytoplasm] + phosphate [cytoplasm]. Genes: PP_1779 and PP_1778
- O specific antigen B band Pputida transport via flipase (OSKTpp): Undecaprenyl diphospho 2 acetamido 2 deoxy D quinovose [cytoplasm] => Undecaprenyl diphospho 2 acetamido 2 deoxy D quinovose [periplasmic space]
- OxalateH antiporter periplasm (OXAtpp): H(+) (translocated) [periplasmic space] + oxalate [cytoplasm] <=> H(+) (translocated) [cytoplasm] + oxalate [periplasmic space]
- Phenylacetaldehyde transport via ABC system periplasm (PACALtabcpp): ATP [cytoplasm] + 2-phenylacetaldehyde [periplasmic space] + H2O [cytoplasm] => ADP [cytoplasm] + H(+) [cytoplasm] + 2-phenylacetaldehyde [cytoplasm] + phosphate [cytoplasm]. Genes: PP_3466 or (PP_2676 and PP_2673)
- Prealginate biosynthesis from KT2440 (PALGSKT): 5 GDP D mannuronate [cytoplasm] + H2O [cytoplasm] => Prealginate KT2440 beta 1 4 linked copolymers of beta D mannuronic acid 5 units [periplasmic space] + 5 GDP [cytoplasm]. Genes: PP_1286 and PP_1287 and PP_1285 and PP_1282
- Phenylethylethanol abc transporter (PEAL2tabc): Phenylethyl alcohol [periplasmic space] + ATP [cytoplasm] + H2O [cytoplasm] => Phenylethyl alcohol [cytoplasm] + ADP [cytoplasm] + H(+) [cytoplasm] + phosphate [cytoplasm]. Genes: PP_2676 and PP_2673
- Phenylethanol extrusiont via ABC system (PEALtabc): Phenylethyl alcohol [cytoplasm] + ATP [cytoplasm] + H2O [cytoplasm] => Phenylethyl alcohol [extracellular region] + ADP [cytoplasm] + H(+) [cytoplasm] + phosphate [cytoplasm]. Genes: PP_2669 and PP_2668 and PP_2667
- Phenyl ethylamine transport via ABC system periplasm (PEAtabcpp): ATP [cytoplasm] + 2-phenylethylamine [periplasmic space] + H2O [cytoplasm] => ADP [cytoplasm] + H(+) [cytoplasm] + 2-phenylethylamine [cytoplasm] + phosphate [cytoplasm]. Genes: PP_3466
- Phenylpyruvate transport in via proton symport (PHPYRtpp): H(+) (translocated) [periplasmic space] + 3-phenylpyruvate [periplasmic space] <=> H(+) (translocated) [cytoplasm] + 3-phenylpyruvate [cytoplasm]
- Antimonite ireversible transport via symport periplasm (SBO3rt2pp): H(+) (translocated) [periplasmic space] + Antimonite [periplasmic space] => H(+) (translocated) [cytoplasm] + Antimonite [cytoplasm]
- Antimonite transporter via proton antiport periplasm (SBO3t2pp): H(+) (translocated) [periplasmic space] + Antimonite [cytoplasm] => H(+) (translocated) [cytoplasm] + Antimonite [periplasmic space]. Genes: PP_2717 or PP_1929
- Siroheme transport via ABC system periplasm to cytosol (SHEME2abcpp): siroheme [periplasmic space] + ATP [cytoplasm] + H2O [cytoplasm] => ADP [cytoplasm] + siroheme [cytoplasm] + H(+) [cytoplasm] + phosphate [cytoplasm]. Genes: PP_4687 and PP_4689 and PP_4688 and PP_4686
- Toluene transport out via proton antiport cytosolperiplasm (TOLt7): H(+) (translocated) [periplasmic space] + toluene [cytoplasm] => H(+) (translocated) [cytoplasm] + toluene [periplasmic space]. Genes: PP_3588
- Tetracycline transport (TTRCYCt2pp): H(+) (translocated) [periplasmic space] + tetracycline [periplasmic space] => H(+) (translocated) [cytoplasm] + tetracycline [cytoplasm]
- Cromate transport via diffusion (extracellular to periplasm) (CRO4tex): chromate [periplasmic space] <=> chromate [extracellular region]
- Tetracycline Efflux MSF (TTRCYCt7pp): H(+) (translocated) [periplasmic space] + tetracycline [cytoplasm] => H(+) (translocated) [cytoplasm] + tetracycline [periplasmic space]. Genes: PP_3588
- L Alaninylglutamate LalaLglu transport via ABC system periplasm (ALAGLUabcpp): ATP [cytoplasm] + L-alanyl-L-glutamate [periplasmic space] + H2O [cytoplasm] => ADP [cytoplasm] + L-alanyl-L-glutamate [cytoplasm] + H(+) [cytoplasm] + phosphate [cytoplasm]. Genes: (PP_0885 and PP_0881 and PP_0880 and PP_0879 and PP_0878) or (PP_0884 and PP_0881 and PP_0880 and PP_0879 and PP_0878) or (PP_0882 and PP_0881 and PP_0880 and PP_0879 and PP_0878). EC 3.6.3.23
- L Glycinilglycine Gly Gly transport via ABC system periplasm (GLYGLYabcpp): ATP [cytoplasm] + glycylglycine [periplasmic space] + H2O [cytoplasm] => ADP [cytoplasm] + H(+) [cytoplasm] + glycylglycine [cytoplasm] + phosphate [cytoplasm]. Genes: (PP_0885 and PP_0881 and PP_0880 and PP_0879 and PP_0878) or (PP_0884 and PP_0881 and PP_0880 and PP_0879 and PP_0878) or (PP_0882 and PP_0881 and PP_0880 and PP_0879 and PP_0878). EC 3.6.3.23
- L ectoine transport via diffusion extracellular to periplasm (ECTOtex): L-ectoine [periplasmic space] <=> L-ectoine [extracellular region]
- L ectoine transport via ABC system periplasm (ECTOabcpp): L-ectoine [periplasmic space] + ATP [cytoplasm] + H2O [cytoplasm] => L-ectoine [cytoplasm] + ADP [cytoplasm] + H(+) [cytoplasm] + phosphate [cytoplasm]. Genes: PP_4428 and PP_4427 and PP_4426 and PP_4425
- D-glucuronat transport via diffusion (extracellular to periplasm) (GLCURtex): D-glucuronate [periplasmic space] <=> D-glucuronate [extracellular region]. Genes: PP_1173
- Inosine transport via diffusion (extracellular to periplasm) (INStex): inosine [periplasmic space] <=> inosine [extracellular region]. Genes: PP_4293 or PP_4291
- Lactose transport via proton aniport (periplasm) (LCTSt3ipp): H(+) (translocated) [periplasmic space] + lactose [cytoplasm] => H(+) (translocated) [cytoplasm] + lactose [periplasmic space]. Genes: PP_2428
- Mannose transport via ABC transporter (MANabcpp): D-mannose [periplasmic space] + ATP [cytoplasm] + H2O [cytoplasm] => ADP [cytoplasm] + D-mannose [cytoplasm] + H(+) [cytoplasm] + phosphate [cytoplasm]
- Melibiose transport in via antiport (periplasm) (MELIBt3ipp): H(+) (translocated) [periplasmic space] + melibiose [cytoplasm] => H(+) (translocated) [cytoplasm] + melibiose [periplasmic space]. Genes: PP_2428
- Uridine transport via diffusion (extracellular to periplasm) (URItex): uridine [periplasmic space] <=> uridine [extracellular region]. Genes: PP_4293 or PP_4291
- Uridine transport in via proton symport (periplasm) (URIt2pp): H(+) (translocated) [periplasmic space] + uridine [periplasmic space] <=> H(+) (translocated) [cytoplasm] + uridine [cytoplasm]
- D-fructose transport via PEP:Pyr PTS (periplasm) (FRUptspp): beta-D-fructose [periplasmic space] + phosphoenolpyruvate [cytoplasm] => beta-D-fructose 1-phosphate [cytoplasm] + pyruvate [cytoplasm]. Genes: PP_0795 and PP_0793
- Adenosine transport via diffusion (extracellular to periplasm) (ADNtex): adenosine [periplasmic space] <=> adenosine [extracellular region]. Genes: PP_4293 or PP_4291
- D-alanyl-D-alanine (DalaDala) transport via ABC system (periplasm) (ALAALAabcpp): D-alanyl-D-alanine [periplasmic space] + ATP [cytoplasm] + H2O [cytoplasm] => ADP [cytoplasm] + D-alanyl-D-alanine [cytoplasm] + H(+) [cytoplasm] + phosphate [cytoplasm]. Genes: (PP_0885 and PP_0881 and PP_0880 and PP_0879 and PP_0878) or (PP_0884 and PP_0881 and PP_0880 and PP_0879 and PP_0878) or (PP_0882 and PP_0881 and PP_0880 and PP_0879 and PP_0878). EC 3.6.3.23
- D-alanyl-D-alanine (DalaDala) transport via diffusion (extracellular to periplasm) (ALAALAtex): D-alanyl-D-alanine [periplasmic space] <=> D-alanyl-D-alanine [extracellular region]. Genes: PP_0883
- Aerobactin transport via ABC system (periplasm) (ARBTNabcpp): Aerobactin [periplasmic space] + ATP [cytoplasm] + H2O [cytoplasm] => Aerobactin [cytoplasm] + ADP [cytoplasm] + H(+) [cytoplasm] + phosphate [cytoplasm]. Genes: (PP_2594 and PP_2592 and PP_2591) or (PP_2593 and PP_2592 and PP_2591) or (PP_2418 and PP_2417 and PP_2416)
- Aerobactin secretion (to periplasm) (ARBTNtpp): H(+) (translocated) [periplasmic space] + aerobactin [cytoplasm] => H(+) (translocated) [cytoplasm] + aerobactin [periplasmic space]
- Fatty-acid-CoA ligase (decanoate transport via vectoral Co-A coupling) (FACOAL100t2pp): H(+) (translocated) [periplasmic space] + decanoate [periplasmic space] + CoA [cytoplasm] + ATP [cytoplasm] => H(+) (translocated) [cytoplasm] + decanoyl-CoA [cytoplasm] + diphosphate [cytoplasm] + AMP [cytoplasm]. Genes: PP_4550 or PP_4549 or PP_2213
- Fatty-acid-CoA ligase (dodecanoate transport via vectoral Co-A coupling) (FACOAL120t2pp): H(+) (translocated) [periplasmic space] + CoA [cytoplasm] + ATP [cytoplasm] + dodecanoate [periplasmic space] => H(+) (translocated) [cytoplasm] + dodecanoyl-CoA [cytoplasm] + diphosphate [cytoplasm] + AMP [cytoplasm]. Genes: PP_4550 or PP_4549 or PP_2213
- Fatty-acid-CoA ligase (tetradecanoate transport via vectoral Co-A coupling) (FACOAL140t2pp): H(+) (translocated) [periplasmic space] + CoA [cytoplasm] + ATP [cytoplasm] + tetradecanoate [periplasmic space] => H(+) (translocated) [cytoplasm] + tetradecanoyl-CoA [cytoplasm] + diphosphate [cytoplasm] + AMP [cytoplasm]. Genes: PP_4550 or PP_4549 or PP_2213
- Fatty-acid-CoA ligase (hexadecanoate transport via vectoral Co-A coupling) (FACOAL160t2pp): H(+) (translocated) [periplasmic space] + hexadecanoate [periplasmic space] + CoA [cytoplasm] + ATP [cytoplasm] => H(+) (translocated) [cytoplasm] + hexadecanoyl-CoA [cytoplasm] + diphosphate [cytoplasm] + AMP [cytoplasm]. Genes: PP_4550 or PP_4549 or PP_2213
- Fatty-acid-CoA ligase (hexadecenoate transport via vectoral Co-A coupling) (FACOAL161t2pp): H(+) (translocated) [periplasmic space] + (9Z)-hexadecenoate [periplasmic space] + CoA [cytoplasm] + ATP [cytoplasm] => H(+) (translocated) [cytoplasm] + diphosphate [cytoplasm] + (9Z)-hexadecenoyl-CoA [cytoplasm] + AMP [cytoplasm]. Genes: PP_4550 or PP_4549 or PP_2213. EC 6.2.1.3
- Fatty-acid-CoA ligase (octadecanoate transport via vectoral Co-A coupling) (FACOAL180t2pp): H(+) (translocated) [periplasmic space] + CoA [cytoplasm] + ATP [cytoplasm] + octadecanoate [periplasmic space] => H(+) (translocated) [cytoplasm] + octadecanoyl-CoA [cytoplasm] + diphosphate [cytoplasm] + AMP [cytoplasm]. Genes: PP_4550 or PP_4549 or PP_2213
- Fatty-acid-CoA ligase (octanoate transport via vectoral Co-A coupling) (FACOAL80t2pp): H(+) (translocated) [periplasmic space] + CoA [cytoplasm] + ATP [cytoplasm] + octanoate [periplasmic space] => H(+) (translocated) [cytoplasm] + octanoyl-CoA [cytoplasm] + diphosphate [cytoplasm] + AMP [cytoplasm]. Genes: PP_4550 or PP_4549 or PP_2213
- Nitric oxide transport via diffusion (extracellular to periplasm) (NOtex): nitric oxide [periplasmic space] <=> nitric oxide [extracellular region]
- NO transport (diffusion) (NOtpp): nitric oxide [periplasmic space] <=> nitric oxide [cytoplasm]
- Guanine transport in via proton symport (periplasm) (GUAt2pp): H(+) (translocated) [periplasmic space] + guanine [periplasmic space] => H(+) (translocated) [cytoplasm] + guanine [cytoplasm]. Genes: PP_4290 or PP_4284
- Guanine transport via diffusion (extracellular to periplasm) (GUAtex): guanine [periplasmic space] <=> guanine [extracellular region]. Genes: PP_4293 or PP_4291
- Hypoxanthine transport in via proton symport (periplasm) (HXANt2pp): H(+) (translocated) [periplasmic space] + hypoxanthine [periplasmic space] => H(+) (translocated) [cytoplasm] + hypoxanthine [cytoplasm]. Genes: PP_4284
- Hypoxanthine transport via diffusion (extracellular to periplasm) (HYXNtex): hypoxanthine [periplasmic space] <=> hypoxanthine [extracellular region]
- Octadecenoate (n-C18:1) transport via facilitated irreversible diffusion (extracellular to periplasm) (OCDCEAtexi): (9Z)-octadecenoate [extracellular region] => (9Z)-octadecenoate [periplasmic space]. Genes: PP_1689. EC 6.2.1.3
- Arsenite transport via diffusion (extracellular to periplasm) (ASO3tex): arsenous acid [periplasmic space] <=> arsenous acid [extracellular region]
- D-fructose transport via diffusion (extracellular to periplasm) (FRUtex): beta-D-fructose [periplasmic space] <=> beta-D-fructose [extracellular region]. Genes: PP_3570 or PP_1445 or PP_1019
- Ferrichrome (minus Fe) secretion (to periplasm) (FECRMUtpp): H(+) (translocated) [periplasmic space] + deferrichrome [cytoplasm] => H(+) (translocated) [cytoplasm] + deferrichrome [periplasmic space]
- 3,4DHBZ1t LPAREN pp RPAREN (3_4DHBZ1t_pp): H(+) (translocated) [periplasmic space] + 3,4-dihydroxybenzoate [periplasmic space] <=> H(+) (translocated) [cytoplasm] + 3,4-dihydroxybenzoate [cytoplasm]. Genes: PP_1376
- Protocatechuate outher membrane transport (3_4DHBZt2): 3,4-dihydroxybenzoate [periplasmic space] <=> 3,4-dihydroxybenzoate [extracellular region]. Genes: PP_1382
- D-gluconate transport via proton symport, reversible (periplasm) (GLCNt2rpp): H(+) (translocated) [periplasmic space] + D-gluconate [periplasmic space] <=> H(+) (translocated) [cytoplasm] + D-gluconate [cytoplasm]. Genes: PP_3417 or PP_0652
- D-glucose transport via ABC system (periplasm) (GLCabcpp): D-glucose [periplasmic space] + ATP [cytoplasm] + H2O [cytoplasm] => ADP [cytoplasm] + D-glucose [cytoplasm] + H(+) [cytoplasm] + phosphate [cytoplasm]. Genes: PP_1018 and PP_1017 and PP_1016 and PP_1015. EC 3.6.3.17
- Na+/glutamate symport (periplasm) (GLUt4pp): Na(+) [periplasmic space] + L-glutamate [periplasmic space] => Na(+) [cytoplasm] + L-glutamate [cytoplasm]. Genes: PP_0996
- Protoheme transport via ABC system periplasm to cytosol (PHEME2abcpp): heme b [periplasmic space] + ATP [cytoplasm] + H2O [cytoplasm] => ADP [cytoplasm] + heme b [cytoplasm] + H(+) [cytoplasm] + phosphate [cytoplasm]. Genes: PP_4687 and PP_4689 and PP_4688 and PP_4686. EC 7.6.2.5
- Heme transport via ABC system (HEMEti): heme b [extracellular region] + ATP [cytoplasm] + H2O [cytoplasm] => ADP [cytoplasm] + heme b [cytoplasm] + H(+) [cytoplasm] + phosphate [cytoplasm]. Genes: PP_4327. EC 7.6.2.5
- Protoheme transport via ABC system (periplasm) (PHEMEabcpp): heme b [cytoplasm] + ATP [cytoplasm] + H2O [cytoplasm] => ADP [cytoplasm] + heme b [periplasmic space] + H(+) [cytoplasm] + phosphate [cytoplasm]. Genes: PP_4327 and PP_4326 and PP_4325. EC 3.6.3.41
- L-isoleucine transport via ABC system (periplasm) (ILEabcpp): L-isoleucine [periplasmic space] + ATP [cytoplasm] + H2O [cytoplasm] => ADP [cytoplasm] + L-isoleucine [cytoplasm] + H(+) [cytoplasm] + phosphate [cytoplasm]. Genes: (PP_1300 and PP_1299 and PP_1298 and PP_1297) or (PP_4867 and PP_4866 and PP_4865 and PP_4864 and PP_4863) or (PP_1141 and PP_1140 and PP_1139 and PP_1138 and PP_1137). EC 3.6.3.22
- L-lysine transport via ABC system (periplasm) (LYSabcpp): L-lysine [periplasmic space] + ATP [cytoplasm] + H2O [cytoplasm] => ADP [cytoplasm] + L-lysine [cytoplasm] + H(+) [cytoplasm] + phosphate [cytoplasm]. Genes: (PP_4486 and PP_4485 and PP_4484 and PP_4483) or (PP_0283 and PP_0282 and PP_0281 and PP_0280) or (PP_3597 and PP_3595 and PP_3594 and PP_3593). EC 3.6.3.21
- D-Malate transport via proton symport (2 H) (periplasm) (MALDt2_2pp): 2 H(+) (translocated) [periplasmic space] + (R)-malate [periplasmic space] => 2 H(+) (translocated) [cytoplasm] + (R)-malate [cytoplasm]
- Malate transport via proton symport (2 H) (periplasm) (MALt2_2pp): 2 H(+) (translocated) [periplasmic space] + (S)-malate [periplasmic space] => 2 H(+) (translocated) [cytoplasm] + (S)-malate [cytoplasm]. Genes: PP_1188 or PP_2255 or PP_2056
- Malate transport via diffusion (extracellular to periplasm) (MALtex): (S)-malate [periplasmic space] <=> (S)-malate [extracellular region]
- Thymine transport out via proton antiport periplasm (THYMt4pp): H(+) (translocated) [periplasmic space] + thymine [periplasmic space] => H(+) (translocated) [cytoplasm] + thymine [cytoplasm]. Genes: PP_4035
- Thymine transport via diffusion (extracellular to periplasm) (THYMtex): thymine [periplasmic space] <=> thymine [extracellular region]
- L-tyrosine transport via diffusion (extracellular to periplasm) (TYRtex): L-tyrosine [periplasmic space] <=> L-tyrosine [extracellular region]. Genes: PP_3630
- L-tyrosine reversible transport via proton symport (periplasm) (TYRt2rpp): H(+) (translocated) [periplasmic space] + L-tyrosine [periplasmic space] <=> H(+) (translocated) [cytoplasm] + L-tyrosine [cytoplasm]. Genes: PP_4495 or PP_4492 or PP_0927
- Uracil transport via diffusion (extracellular to periplasm) (URAtex): uracil [periplasmic space] <=> uracil [extracellular region]
- Uracil transport in via proton symport (periplasm) (URAt2pp): H(+) (translocated) [periplasmic space] + uracil [periplasmic space] => H(+) (translocated) [cytoplasm] + uracil [cytoplasm]. Genes: PP_4643 or PP_4290 or PP_3992 or PP_0745
- D-galacturonate transport via proton symport, reversible (periplasm) (GALURt2rpp): H(+) (translocated) [periplasmic space] + aldehydo-D-galacturonate [periplasmic space] <=> H(+) (translocated) [cytoplasm] + aldehydo-D-galacturonate [cytoplasm]. Genes: PP_1169 and PP_1168 and PP_1167
- D-glucuronate transport via proton symport, reversible (periplasm) (GLCURt2rpp): H(+) (translocated) [periplasmic space] + D-glucuronate [periplasmic space] <=> H(+) (translocated) [cytoplasm] + D-glucuronate [cytoplasm]. Genes: PP_1169 and PP_1168 and PP_1167
- Cinnamic acid transport diffusion extra organism (CINNMtex): cinnamate [periplasmic space] <=> cinnamate [extracellular region]
- Cinnamic acid transport diffusion periplasm (CINNMtpp): cinnamate [periplasmic space] <=> cinnamate [cytoplasm]
- D-lactate transport via proton symport (periplasm) (D_LACt2pp): H(+) (translocated) [periplasmic space] + (R)-lactate [periplasmic space] <=> H(+) (translocated) [cytoplasm] + (R)-lactate [cytoplasm]. Genes: PP_4735
- CHOLS LPAREN ex RPAREN (CHOLS_ex): Choline sulfate [periplasmic space] <=> Choline sulfate [extracellular region]
- Choline sulfate ABC transporter (CHOLSabc): Choline sulfate [periplasmic space] + ATP [cytoplasm] + H2O [cytoplasm] => ADP [cytoplasm] + Choline sulfate [cytoplasm] + H(+) [cytoplasm] + phosphate [cytoplasm]. Genes: (PP_0871 and PP_0870 and PP_0868) or (PP_0870 and PP_0869 and PP_0868) or (PP_0076 and PP_0075)
- D-glucarate transport via proton symport, reversible (periplasm) (GLCRt2rpp): H(+) (translocated) [periplasmic space] + D-glucarate [periplasmic space] <=> H(+) (translocated) [cytoplasm] + D-glucarate [cytoplasm]. Genes: PP_4758 or PP_3600 or PP_1710
- D-glucarate transport via diffusion (extracellular to periplasm) (GLCRtex): D-glucarate [periplasmic space] <=> D-glucarate [extracellular region]
- L-tryptophan transport via diffusion (extracellular to periplasm) (TRPtex): L-tryptophan [periplasmic space] <=> L-tryptophan [extracellular region]
- L-tryptophan reversible transport via proton symport (periplasm) (TRPt2rpp): H(+) (translocated) [periplasmic space] + L-tryptophan [periplasmic space] <=> H(+) (translocated) [cytoplasm] + L-tryptophan [cytoplasm]. Genes: PP_4492 or PP_0927
- Na+/Acetate symport (periplasm) (ACt4pp): acetate [periplasmic space] + Na(+) [periplasmic space] => acetate [cytoplasm] + Na(+) [cytoplasm]. Genes: PP_1743
- Acetate transport via diffusion (extracellular to periplasm) (ACtex): acetate [periplasmic space] <=> acetate [extracellular region]
- D-galactarte transport via proton symport, reversible (periplasm) (GALCTt2rpp): H(+) (translocated) [periplasmic space] + galactarate [periplasmic space] <=> H(+) (translocated) [cytoplasm] + galactarate [cytoplasm]. Genes: PP_4758 or PP_3600 or PP_1710
- D-galactarte transport via diffusion (extracellular to periplasm) (GALCTtex): galactarate [periplasmic space] <=> galactarate [extracellular region]
- L-lysine transport via diffusion (extracellular to periplasm) (LYStex): L-lysine [periplasmic space] <=> L-lysine [extracellular region]. Genes: PP_1206
- Cob(1)alamin transport via ABC system (periplasm) (CBL1abcpp): Cbl [periplasmic space] + ATP [cytoplasm] + H2O [cytoplasm] => ADP [cytoplasm] + Cbl [cytoplasm] + H(+) [cytoplasm] + phosphate [cytoplasm]. Genes: (PP_4687 and PP_4688 and PP_0524) or (PP_2417 and PP_2416 and PP_0524). EC 3.6.3.33
- L-leucine transport via ABC system (periplasm) (LEUabcpp): L-leucine [periplasmic space] + ATP [cytoplasm] + H2O [cytoplasm] => ADP [cytoplasm] + L-leucine [cytoplasm] + H(+) [cytoplasm] + phosphate [cytoplasm]. Genes: (PP_1300 and PP_1299 and PP_1298 and PP_1297) or (PP_4867 and PP_4866 and PP_4865 and PP_4864 and PP_4863) or (PP_1141 and PP_1140 and PP_1139 and PP_1138 and PP_1137). EC 3.6.3.22
- L-leucine reversible transport via proton symport (periplasm) (LEUt2rpp): H(+) (translocated) [periplasmic space] + L-leucine [periplasmic space] <=> H(+) (translocated) [cytoplasm] + L-leucine [cytoplasm]. Genes: PP_4184
- L-leucine transport via diffusion (extracellular to periplasm) (LEUtex): L-leucine [periplasmic space] <=> L-leucine [extracellular region]
- Iron transport from ferric dicitrate via ABC system periplasm (FE3DCIT2abcpp): Fe(III)dicitrate [periplasmic space] + ATP [cytoplasm] + H2O [cytoplasm] => ADP [cytoplasm] + Fe(III)dicitrate [cytoplasm] + H(+) [cytoplasm] + phosphate [cytoplasm]. Genes: (PP_2594 and PP_2592 and PP_2591) or (PP_2593 and PP_2592 and PP_2591) or (PP_2418 and PP_2417 and PP_2416)
- Tripeptide (LalaDgluMdap) transport via ABC system (periplasm) (3PEPTabcpp): L-alanyl-gamma-D-glutamyl-meso-2,6-diaminoheptanedioate [periplasmic space] + ATP [cytoplasm] + H2O [cytoplasm] => ADP [cytoplasm] + L-alanyl-gamma-D-glutamyl-meso-2,6-diaminoheptanedioate [cytoplasm] + H(+) [cytoplasm] + phosphate [cytoplasm]. Genes: PP_4150 or PP_4149 or PP_4148 or PP_4147. EC 7.4.2.6
- Glucose transport via diffusion (extracellular to periplasm) (GLCtex): D-glucose [periplasmic space] <=> D-glucose [extracellular region]. Genes: PP_3570 or PP_1445 or PP_1019
- Allantoin transport in via proton symport (periplasm) (ALLTNt2rpp): H(+) (translocated) [periplasmic space] + allantoin [periplasmic space] <=> H(+) (translocated) [cytoplasm] + allantoin [cytoplasm]. Genes: PP_4309
- Allantoin transport via diffusion (extracellular to periplasm) (ALLTNtex): allantoin [periplasmic space] <=> allantoin [extracellular region]
- L-arabinose transport via proton antiport (periplasm) (ARBt3ipp): H(+) (translocated) [periplasmic space] + aldehydo-L-arabinose [cytoplasm] => H(+) (translocated) [cytoplasm] + aldehydo-L-arabinose [periplasmic space]. Genes: PP_2428
- L-aspartate transport via ABC system (periplasm) (ASPabcpp): L-aspartate [periplasmic space] + ATP [cytoplasm] + H2O [cytoplasm] => ADP [cytoplasm] + L-aspartate [cytoplasm] + H(+) [cytoplasm] + phosphate [cytoplasm]. Genes: (PP_1300 and PP_1299 and PP_1298 and PP_1297) or (PP_1071 and PP_1070 and PP_1069 and PP_1068). EC 3.6.3.21
- L-aspartate transport via diffusion (extracellular to periplasm) (ASPtex): L-aspartate [periplasmic space] <=> L-aspartate [extracellular region]
- Cobinamide transport via ABC system (uptake, periplasm) (CBIuabcpp): ATP [cytoplasm] + Cobinamide [periplasmic space] + H2O [cytoplasm] => ADP [cytoplasm] + Cobinamide [cytoplasm] + H(+) [cytoplasm] + phosphate [cytoplasm]. Genes: (PP_4687 and PP_4688 and PP_0524) or (PP_2417 and PP_2416 and PP_0524). EC 3.6.3.33
- Choline transport via diffusion (extracellular to periplasm) (CHLtex): choline [periplasmic space] <=> choline [extracellular region]
- Iron transport from ferric-dicitrate via ABC system (periplasm) (FE3DCITabcpp): Fe(III)dicitrate [periplasmic space] + ATP [cytoplasm] + H2O [cytoplasm] => 2 citrate [cytoplasm] + ADP [cytoplasm] + Fe(3+) [cytoplasm] + phosphate [cytoplasm]. Genes: (PP_2594 and PP_2592 and PP_2591) or (PP_2593 and PP_2592 and PP_2591) or (PP_2418 and PP_2417 and PP_2416)
- Meso-2,6-Diaminoheptanedioate transport via diffusion (extracellular to periplasm) (26DAHtex): meso-2,6-diaminopimelate [periplasmic space] <=> meso-2,6-diaminopimelate [extracellular region]
- 2-Acyl-sn-glycero-3-phosphoethanolamine (n-C16:0) transporter via facilitated diffusion (periplasm) (2AGPE160tipp): 2-hexadecanoyl-sn-glycero-3-phosphoethanolamine [periplasmic space] => 2-hexadecanoyl-sn-glycero-3-phosphoethanolamine [cytoplasm]. Genes: PP_1700
- 2-Acyl-sn-glycero-3-phosphoethanolamine (n-C16:1) transporter via facilitated diffusion (periplasm) (2AGPE161tipp): 2-Acyl-sn-glycero-3-phosphoethanolamine (n-C16:1) [periplasmic space] => 2-Acyl-sn-glycero-3-phosphoethanolamine (n-C16:1) [cytoplasm]. Genes: PP_1700
- 2-Acyl-sn-glycero-3-phosphoethanolamine (n-C18:0) transporter via facilitated diffusion (periplasm) (2AGPE180tipp): 2-octadecanoyl-sn-glycero-3-phosphoethanolamine zwitterion [periplasmic space] => 2-octadecanoyl-sn-glycero-3-phosphoethanolamine zwitterion [cytoplasm]. Genes: PP_1700
- 2-Acyl-sn-glycero-3-phosphoethanolamine (n-C18:1) transporter via facilitated diffusion (periplasm) (2AGPE181tipp): 2-Acyl-sn-glycero-3-phosphoethanolamine (n-C18:1) [periplasmic space] => 2-Acyl-sn-glycero-3-phosphoethanolamine (n-C18:1) [cytoplasm]. Genes: PP_1700
- 2-Acyl-sn-glycero-3-phosphoglycerol (n-C16:0) transporter via facilitated diffusion (periplasm) (2AGPG160tipp): 2-hexadecanoyl-sn-glycero-3-phospho-(1'-sn-glycerol) [periplasmic space] => 2-hexadecanoyl-sn-glycero-3-phospho-(1'-sn-glycerol) [cytoplasm]. Genes: PP_1700
- 2-Acyl-sn-glycero-3-phosphoglycerol (n-C16:1) transporter via facilitated diffusion (periplasm) (2AGPG161tipp): 2-Acyl-sn-glycero-3-phosphoglycerol (n-C16:1) [periplasmic space] => 2-Acyl-sn-glycero-3-phosphoglycerol (n-C16:1) [cytoplasm]. Genes: PP_1700
- 2-Acyl-sn-glycero-3-phosphoglycerol (n-C18:0) transporter via facilitated diffusion (periplasm) (2AGPG180tipp): 2-Acyl-sn-glycero-3-phosphoglycerol (n-C18:0) [periplasmic space] => 2-Acyl-sn-glycero-3-phosphoglycerol (n-C18:0) [cytoplasm]. Genes: PP_1700
- 2-Acyl-sn-glycero-3-phosphoglycerol (n-C18:1) transporter via facilitated diffusion (periplasm) (2AGPG181tipp): 2-Acyl-sn-glycero-3-phosphoglycerol (n-C18:1) [periplasmic space] => 2-Acyl-sn-glycero-3-phosphoglycerol (n-C18:1) [cytoplasm]. Genes: PP_1700
- 2 ketogluconate transporter (2DHGLCNkt_tpp): H(+) (translocated) [periplasmic space] + 2-dehydro-D-gluconate [periplasmic space] => H(+) (translocated) [cytoplasm] + 2-dehydro-D-gluconate [cytoplasm]. Genes: PP_3377
- Ketogluconate transport via diffusion extracellular to periplasm (2DHGLCNtex): 2-dehydro-D-gluconate [periplasmic space] <=> 2-dehydro-D-gluconate [extracellular region]
- DHCINM transport via diffusion extracellular to periplasm (34DHCINMtex): (E)-caffeate [periplasmic space] <=> (E)-caffeate [extracellular region]
- DHCINM transport via diffusion periplasm (34DHCINMtpp): (E)-caffeate [periplasmic space] <=> (E)-caffeate [cytoplasm]
- 3 4 Dihydroxy L phenylalanine transport (34DHPHEtex): L-dopa [periplasmic space] <=> L-dopa [extracellular region]
- H+/Isovalerate symport (periplasm) (3MBt2pp): H(+) (translocated) [periplasmic space] + 3-Methylbutanoic acid [periplasmic space] => H(+) (translocated) [cytoplasm] + 3-Methylbutanoic acid [cytoplasm]
- 3-methylbutanoic acid transport via diffusion (extracellular to periplasm) (3MBtex): 3-Methylbutanoic acid [periplasmic space] <=> 3-Methylbutanoic acid [extracellular region]
- 3OXOADPt LPAREN ex RPAREN (3OXOADPt_ex): 3-oxoadipate [periplasmic space] <=> 3-oxoadipate [extracellular region]
- 3OXOADPt LPAREN pp RPAREN (3OXOADPt_pp): H(+) (translocated) [periplasmic space] + 3-oxoadipate [periplasmic space] <=> H(+) (translocated) [cytoplasm] + 3-oxoadipate [cytoplasm]. Genes: PP_1378
- 4-aminobutyrate transport via diffusion (extracellular to periplasm) (ABUTtex): 4-aminobutanoate [periplasmic space] <=> 4-aminobutanoate [extracellular region]
- 4-aminobutyrate transport in via proton symport (periplasm) (ABUTt2pp): H(+) (translocated) [periplasmic space] + 4-aminobutanoate [periplasmic space] => H(+) (translocated) [cytoplasm] + 4-aminobutanoate [cytoplasm]. Genes: PP_4756 or PP_4106 or PP_2911 or PP_2543
- 4-Hydroxybenzoate transport (extracellular) (4HBZtex): 4-hydroxybenzoate [periplasmic space] <=> 4-hydroxybenzoate [extracellular region]. Genes: PP_1383
- Trans 4 hydroxy L proline transport extracellular (4HPROLTtex): trans-4-hydroxy-L-proline [periplasmic space] <=> trans-4-hydroxy-L-proline [extracellular region]
- Tetrapeptide (LalaDgluMdapDala) transport via ABC system (periplasm) (4PEPTabcpp): ATP [cytoplasm] + L-alanine-D-glutamate-meso-2,6-diaminoheptanedioate-D-alanine [periplasmic space] + H2O [cytoplasm] => ADP [cytoplasm] + H(+) [cytoplasm] + L-alanine-D-glutamate-meso-2,6-diaminoheptanedioate-D-alanine [cytoplasm] + phosphate [cytoplasm]. Genes: PP_4150 or PP_4149 or PP_4148 or PP_4147
- Acetoacetate transport via proton symport (periplasm) (ACACt2pp): H(+) (translocated) [periplasmic space] + acetoacetate [periplasmic space] <=> H(+) (translocated) [cytoplasm] + acetoacetate [cytoplasm]. Genes: PP_3124
- Acetoacetate transport via diffusion (extracellular to periplasm) (ACACtex): acetoacetate [periplasmic space] <=> acetoacetate [extracellular region]
- Acetaldehyde transport via diffusion (extracellular to periplasm) (ACALDtex): acetaldehyde [periplasmic space] <=> acetaldehyde [extracellular region]
- Acetaldehyde reversible transport (periplasm) (ACALDtpp): acetaldehyde [periplasmic space] <=> acetaldehyde [cytoplasm]
- Cisaconitat transport via diffusion extracellular to periplasm (ACONCtex): cis-aconitate [periplasmic space] <=> cis-aconitate [extracellular region]. Genes: PP_2058 or PP_1419
- O-Acetyl-L-serine transport via diffusion (extracellular to periplasm) (ACSERtex): O-acetyl-L-serine [periplasmic space] <=> O-acetyl-L-serine [extracellular region]
- O-Acetyl-L-serine export via facilitated transport (ACSERtpp): O-acetyl-L-serine [cytoplasm] => O-acetyl-L-serine [periplasmic space]. Genes: PP_2872
- R acetoin transport via proton symport periplasm (ACTNtpp): H(+) (translocated) [periplasmic space] + (R)-acetoin [periplasmic space] => H(+) (translocated) [cytoplasm] + (R)-acetoin [cytoplasm]
- Acetate reversible transport via proton symport (periplasm) (ACt2rpp): H(+) (translocated) [periplasmic space] + acetate [periplasmic space] <=> H(+) (translocated) [cytoplasm] + acetate [cytoplasm]
- Adenine transport via diffusion (extracellular to periplasm) (ADEtex): adenine [periplasmic space] <=> adenine [extracellular region]
- Adenine transport via proton symport (reversible) (periplasm) (ADEt2rpp): H(+) (translocated) [periplasmic space] + adenine [periplasmic space] <=> H(+) (translocated) [cytoplasm] + adenine [cytoplasm]. Genes: PP_4653
- AEP transport via ABC system periplasm (AEPabcpp): ATP [cytoplasm] + (2-aminoethyl)phosphonate [periplasmic space] + H2O [cytoplasm] => ADP [cytoplasm] + (2-aminoethyl)phosphonate [cytoplasm] + H(+) [cytoplasm] + phosphate [cytoplasm]. Genes: (PP_0825 and PP_0827 and PP_0826 and PP_0824) or (PP_5137 and PP_5136 and PP_5135)
- AEP transport via diffusion extracellular to periplasm (AEPtex): (2-aminoethyl)phosphonate [periplasmic space] <=> (2-aminoethyl)phosphonate [extracellular region]
- GlcNAc-anhMurNAc tripeptide transport in via proton symport (periplasm) (AGM3Pt2pp): H(+) (translocated) [periplasmic space] + N-Acetyl-D-glucosamine(anhydrous)N-Acetylmuramyl-tripeptide [periplasmic space] => H(+) (translocated) [cytoplasm] + N-Acetyl-D-glucosamine(anhydrous)N-Acetylmuramyl-tripeptide [cytoplasm]. Genes: PP_1355
- GlcNAc-anhMurNAc transport in via proton symport (periplasm) (AGMt2pp): H(+) (translocated) [periplasmic space] + N-Acetyl-D-glucosamine(anhydrous)N-Acetylmuramic acid [periplasmic space] => H(+) (translocated) [cytoplasm] + N-Acetyl-D-glucosamine(anhydrous)N-Acetylmuramic acid [cytoplasm]. Genes: PP_1355
- Agmatine transport via diffusion (extracellular to periplasm) (AGMtex): agmatine [periplasmic space] <=> agmatine [extracellular region]
- Silver transport out via proton antiport (AGt3): H(+) (translocated) [extracellular region] + Ag(+) [cytoplasm] => H(+) (translocated) [cytoplasm] + Ag(+) [extracellular region]. Genes: PP_5388 and PP_5387 and PP_5386 and PP_5385
- 2-oxoglutarate reversible transport via symport (periplasm) (AKGt2rpp): H(+) (translocated) [periplasmic space] + 2-oxoglutarate [periplasmic space] <=> H(+) (translocated) [cytoplasm] + 2-oxoglutarate [cytoplasm]. Genes: PP_1400
- Alpha-ketoglutarate transport via diffusion (extracellular to periplasm) (AKGtex): 2-oxoglutarate [periplasmic space] <=> 2-oxoglutarate [extracellular region]
- Beta-alanine transport via diffusion (extracellular to periplasm) (BALAtex): beta-alanine [periplasmic space] <=> beta-alanine [extracellular region]
- L-alanine transport in via sodium symport (periplasm) (ALAt4pp): L-alanine [periplasmic space] + Na(+) [periplasmic space] => L-alanine [cytoplasm] + Na(+) [cytoplasm]. Genes: PP_0496
- D-Alanine transport via diffusion (extracellular to periplasm) (DALAtex): D-alanine [periplasmic space] <=> D-alanine [extracellular region]
- L-alanine transport via ABC system (periplasm) (ALAabcpp): L-alanine [periplasmic space] + ATP [cytoplasm] + H2O [cytoplasm] => L-alanine [cytoplasm] + ADP [cytoplasm] + H(+) [cytoplasm] + phosphate [cytoplasm]. Genes: PP_1141 and PP_1140 and PP_1139 and PP_1138 and PP_1137. EC 3.6.3.22
- L-alanine transport via diffusion (extracellular to periplasm) (ALAtex): L-alanine [periplasmic space] <=> L-alanine [extracellular region]
- Arginine/ornithine antiporter (periplasm) (ARGORNt7pp): L-arginine [periplasmic space] + L-ornithine [cytoplasm] <=> L-arginine [cytoplasm] + L-ornithine [periplasmic space]. Genes: PP_1003 or PP_1002
- L-arginine transport via diffusion (extracellular to periplasm) (ARGtex): L-arginine [periplasmic space] <=> L-arginine [extracellular region]. Genes: PP_1206
- L-arginine transport via ABC system (periplasm) (ARGabcpp): ATP [cytoplasm] + L-arginine [periplasmic space] + H2O [cytoplasm] => ADP [cytoplasm] + H(+) [cytoplasm] + L-arginine [cytoplasm] + phosphate [cytoplasm]. Genes: (PP_1300 and PP_1299 and PP_1298 and PP_1297) or (PP_4486 and PP_4485 and PP_4484 and PP_4483). EC 7.4.2.1
- L lysine transport in via proton symport periplasm (ARGt2pp): H(+) (translocated) [periplasmic space] + L-arginine [periplasmic space] => H(+) (translocated) [cytoplasm] + L-arginine [cytoplasm]. Genes: PP_3727
- Arsenate transporter (extracellular to periplasm) (ASO4tex): arsenate [periplasmic space] <=> arsenate [extracellular region]
- L-asparagine transport via diffusion (extracellular to periplasm) (ASNtex): L-asparagine [periplasmic space] <=> L-asparagine [extracellular region]
- Arsenate reversible transport via symport (periplasm) (ASO4rt2rpp): H(+) (translocated) [periplasmic space] + arsenate [periplasmic space] => H(+) (translocated) [cytoplasm] + arsenate [cytoplasm]. Genes: PP_4103 or PP_1373
- L-aspartate transport in via proton symport (periplasm) (ASPt2pp): H(+) (translocated) [periplasmic space] + L-aspartate [periplasmic space] => H(+) (translocated) [cytoplasm] + L-aspartate [cytoplasm]. Genes: PP_0137
- Beta-alanine transport in via proton symport (periplasm) (BALAt2pp): H(+) (translocated) [periplasmic space] + beta-alanine [periplasmic space] => H(+) (translocated) [cytoplasm] + beta-alanine [cytoplasm]. Genes: PP_4840 or PP_0284
- Transport of (r)-3-hydroxybutanoate [extraorganism-cytosol](passive) (BHBtpp): H(+) (translocated) [periplasmic space] + (R)-3-hydroxybutanoate [periplasmic space] => H(+) (translocated) [cytoplasm] + (R)-3-hydroxybutanoate [cytoplasm]. Genes: PP_3074
- Butanediol transporter external (BTDDtex): (R,R)-butane-2,3-diol [periplasmic space] <=> (R,R)-butane-2,3-diol [extracellular region]
- Butanediol pasive diffusion (BTDDtpp): (R,R)-butane-2,3-diol [periplasmic space] <=> (R,R)-butane-2,3-diol [cytoplasm]
- Biotin transport via diffusion (extracellular to periplasm) (BTNtex): biotin [periplasmic space] <=> biotin [extracellular region]
- Biotin transport via proton symport (periplasm) (BTNt2ipp): H(+) (translocated) [periplasmic space] + biotin [periplasmic space] => H(+) (translocated) [cytoplasm] + biotin [cytoplasm]
- Benzoate transport via diffusion (extracellular to periplasm) (BZtex): benzoate [periplasmic space] <=> benzoate [extracellular region]. Genes: PP_3168
- Benzoate transport in via proton symport (periplasm) (BZt1pp): H(+) (translocated) [periplasmic space] + benzoate [periplasmic space] <=> H(+) (translocated) [cytoplasm] + benzoate [cytoplasm]. Genes: PP_3165
- Calcium (Ca+2) transport via diffusion (extracellular to periplasm) (CA2tex): Ca(2+) [periplasmic space] <=> Ca(2+) [extracellular region]. EC 3.6.3.8
- L Carnosine transport via diffusion extracellular to periplasm (CARNtex): carnosine [periplasmic space] <=> carnosine [extracellular region]. Genes: PP_0883
- Calcium / sodium antiporter (1:1) (CAt6pp): Ca(2+) [periplasmic space] + Na(+) [cytoplasm] <=> Ca(2+) [cytoplasm] + Na(+) [periplasmic space]. Genes: PP_0928
- Cadmium (Cd+2) ABC transporter (periplasm) (CD2abcpp): ATP [cytoplasm] + Cd(2+) [cytoplasm] + H2O [cytoplasm] => ADP [cytoplasm] + H(+) [cytoplasm] + Cd(2+) [periplasmic space] + phosphate [cytoplasm]. Genes: PP_5139. EC 7.2.2.21
